Organism: Manihot esculenta
Source: PlantRegMap
Method: promoter scan with the factor's binding motif, no further support

Genes with the motif in their promoter (516):
Manes.01G001000, Manes.01G005400, Manes.01G005800, Manes.01G006100, Manes.01G032200, Manes.01G052900, Manes.01G057900, Manes.01G058800, Manes.01G064300, Manes.01G064400, Manes.01G073300, Manes.01G079600, Manes.01G081700, Manes.01G086100, Manes.01G093800, Manes.01G094100, Manes.01G094300, Manes.01G120500, Manes.01G120600, Manes.01G130100, Manes.01G144400, Manes.01G146600, Manes.01G148300, Manes.01G154900, Manes.01G158500,
Manes.01G160300, Manes.01G166100, Manes.01G166300, Manes.01G169700, Manes.01G170000, Manes.01G176100, Manes.01G185000, Manes.01G188200, Manes.01G190600, Manes.01G194200, Manes.01G197600, Manes.01G199900, Manes.01G217800, Manes.01G222700, Manes.01G225500, Manes.01G232100, Manes.01G233900, Manes.01G234600, Manes.01G234700, Manes.01G241500, Manes.01G246800, Manes.01G250000, Manes.01G251400, Manes.01G259800, Manes.01G264500,
Manes.02G001200, Manes.02G016500, Manes.02G023500, Manes.02G030800, Manes.02G031600, Manes.02G032500, Manes.02G048900, Manes.02G067900, Manes.02G069200, Manes.02G081600, Manes.02G085400, Manes.02G089500, Manes.02G090000, Manes.02G108200, Manes.02G110500, Manes.02G113600, Manes.02G116100, Manes.02G116200, Manes.02G117000, Manes.02G123800, Manes.02G173200, Manes.02G174400, Manes.02G174500, Manes.02G176200, Manes.02G177300,
Manes.02G178200, Manes.02G203300, Manes.02G206100, Manes.02G219200, Manes.03G005500, Manes.03G023200, Manes.03G023300, Manes.03G024400, Manes.03G026200, Manes.03G035900, Manes.03G036200, Manes.03G046300, Manes.03G050300, Manes.03G062300, Manes.03G063700, Manes.03G084600, Manes.03G092900, Manes.03G093400, Manes.03G094500, Manes.03G104700, Manes.03G106300, Manes.03G107300, Manes.03G111000, Manes.03G127600, Manes.03G129600,
Manes.03G157200, Manes.03G162300, Manes.03G162500, Manes.03G163600, Manes.03G182700, Manes.03G184500, Manes.03G191000, Manes.03G207300, Manes.03G207600, Manes.03G209600, Manes.03G211000, Manes.04G009100, Manes.04G010600, Manes.04G012700, Manes.04G033100, Manes.04G068200, Manes.04G080900, Manes.04G084400, Manes.04G086900, Manes.04G089500, Manes.04G093100, Manes.04G098400, Manes.04G105800, Manes.04G119600, Manes.04G123000,
Manes.04G125400, Manes.04G128000, Manes.04G141900, Manes.04G163400, Manes.04G166100, Manes.05G000800, Manes.05G008800, Manes.05G015700, Manes.05G025200, Manes.05G031100, Manes.05G032500, Manes.05G038500, Manes.05G042400, Manes.05G050300, Manes.05G064900, Manes.05G068300, Manes.05G070900, Manes.05G080800, Manes.05G084600, Manes.05G085800, Manes.05G088700, Manes.05G098200, Manes.05G111500, Manes.05G113400, Manes.05G114100,
Manes.05G116400, Manes.05G120500, Manes.05G120600, Manes.05G120900, Manes.05G121100, Manes.05G126000, Manes.05G129900, Manes.05G134100, Manes.05G134200, Manes.05G135900, Manes.05G146400, Manes.05G148900, Manes.05G170800, Manes.05G178300, Manes.05G192500, Manes.06G001600, Manes.06G014400, Manes.06G038400, Manes.06G040800, Manes.06G050500, Manes.06G058800, Manes.06G061200, Manes.06G065400, Manes.06G072700, Manes.06G083300,
Manes.06G090300, Manes.06G092800, Manes.06G095400, Manes.06G100900, Manes.06G102600, Manes.06G113300, Manes.06G114800, Manes.06G123300, Manes.06G128400, Manes.06G128800, Manes.06G131100, Manes.06G136300, Manes.06G139300, Manes.06G156500, Manes.06G157900, Manes.06G165500, Manes.06G165900, Manes.06G171500, Manes.06G175600, Manes.07G005200, Manes.07G007500, Manes.07G053300, Manes.07G067100, Manes.07G067700, Manes.07G070200,
Manes.07G070900, Manes.07G075800, Manes.07G080500, Manes.07G084400, Manes.07G106500, Manes.07G115500, Manes.07G115600, Manes.07G121200, Manes.08G008100, Manes.08G009400, Manes.08G015400, Manes.08G018800, Manes.08G042500, Manes.08G044300, Manes.08G045000, Manes.08G052500, Manes.08G053800, Manes.08G054200, Manes.08G056700, Manes.08G066300, Manes.08G066400, Manes.08G074900, Manes.08G076500, Manes.08G078400, Manes.08G080400,
Manes.08G081800, Manes.08G091700, Manes.08G096300, Manes.08G114000, Manes.08G120400, Manes.08G122800, Manes.08G122900, Manes.08G123300, Manes.08G133600, Manes.08G138900, Manes.08G144900, Manes.08G145300, Manes.08G147800, Manes.08G156600, Manes.08G167600, Manes.09G012000, Manes.09G012700, Manes.09G014400, Manes.09G014600, Manes.09G015600, Manes.09G015700, Manes.09G016600, Manes.09G016900, Manes.09G017000, Manes.09G021900,
Manes.09G049400, Manes.09G056800, Manes.09G056900, Manes.09G071500, Manes.09G072400, Manes.09G072500, Manes.09G075100, Manes.09G077500, Manes.09G077700, Manes.09G082700, Manes.09G087700, Manes.09G087800, Manes.09G087900, Manes.09G088900, Manes.09G089200, Manes.09G091900, Manes.09G093400, Manes.09G093600, Manes.09G093800, Manes.09G095800, Manes.09G103100, Manes.09G103200, Manes.09G105000, Manes.09G111900, Manes.09G113100,
Manes.09G115500, Manes.09G121500, Manes.09G125200, Manes.09G144100, Manes.09G146800, Manes.09G158600, Manes.09G164500, Manes.09G165800, Manes.09G176100, Manes.09G177200, Manes.09G180100, Manes.09G185300, Manes.10G000800, Manes.10G002300, Manes.10G002700, Manes.10G003400, Manes.10G005100, Manes.10G008200, Manes.10G025600, Manes.10G029900, Manes.10G030000, Manes.10G032000, Manes.10G033200, Manes.10G036000, Manes.10G042900,
Manes.10G051900, Manes.10G056300, Manes.10G061500, Manes.10G061600, Manes.10G084100, Manes.10G084700, Manes.10G088000, Manes.10G091800, Manes.10G094400, Manes.10G099000, Manes.10G103100, Manes.10G114100, Manes.10G119600, Manes.10G137200, Manes.10G142500, Manes.11G001800, Manes.11G001900, Manes.11G006800, Manes.11G012100, Manes.11G035000, Manes.11G038000, Manes.11G038700, Manes.11G042100, Manes.11G043800, Manes.11G046800,
Manes.11G052600, Manes.11G068100, Manes.11G105800, Manes.11G114600, Manes.11G121900, Manes.11G151300, Manes.11G158500, Manes.12G001800, Manes.12G012400, Manes.12G012900, Manes.12G016200, Manes.12G026200, Manes.12G027700, Manes.12G034400, Manes.12G036500, Manes.12G037600, Manes.12G054500, Manes.12G073900, Manes.12G078700, Manes.12G078800, Manes.12G095700, Manes.12G099700, Manes.12G100400, Manes.12G106500, Manes.12G113100,
Manes.12G123400, Manes.12G128900, Manes.12G157000, Manes.13G000300, Manes.13G006600, Manes.13G016100, Manes.13G022300, Manes.13G025000, Manes.13G028700, Manes.13G033200, Manes.13G047200, Manes.13G052400, Manes.13G059900, Manes.13G064300, Manes.13G065300, Manes.13G084400, Manes.13G092600, Manes.13G098800, Manes.13G125200, Manes.13G143600, Manes.13G155100, Manes.14G007500, Manes.14G018900, Manes.14G020300, Manes.14G037700,
Manes.14G045600, Manes.14G049600, Manes.14G052900, Manes.14G054700, Manes.14G059500, Manes.14G060800, Manes.14G069800, Manes.14G073900, Manes.14G075400, Manes.14G076200, Manes.14G079700, Manes.14G098200, Manes.14G100700, Manes.14G107500, Manes.14G113500, Manes.14G114900, Manes.14G122100, Manes.14G134300, Manes.14G141700, Manes.14G143600, Manes.14G146100, Manes.14G160400, Manes.14G164600, Manes.15G002000, Manes.15G007900,
Manes.15G012400, Manes.15G013600, Manes.15G021500, Manes.15G041500, Manes.15G042500, Manes.15G043800, Manes.15G052400, Manes.15G058600, Manes.15G063700, Manes.15G066400, Manes.15G068700, Manes.15G070400, Manes.15G081200, Manes.15G082500, Manes.15G084400, Manes.15G088200, Manes.15G088300, Manes.15G092500, Manes.15G094500, Manes.15G095400, Manes.15G096300, Manes.15G107500, Manes.15G110000, Manes.15G118200, Manes.15G123200,
Manes.15G130200, Manes.15G149000, Manes.15G151500, Manes.15G153400, Manes.15G157100, Manes.15G157300, Manes.15G163500, Manes.15G166000, Manes.15G181300, Manes.15G185000, Manes.16G001000, Manes.16G001500, Manes.16G003600, Manes.16G007800, Manes.16G016800, Manes.16G018700, Manes.16G024100, Manes.16G033400, Manes.16G063700, Manes.16G066900, Manes.16G067900, Manes.16G077600, Manes.16G086900, Manes.16G088800, Manes.16G104800,
Manes.16G111000, Manes.16G114200, Manes.16G123900, Manes.16G124600, Manes.16G124700, Manes.16G126200, Manes.16G126500, Manes.17G009500, Manes.17G014000, Manes.17G025200, Manes.17G029000, Manes.17G042900, Manes.17G051000, Manes.17G053200, Manes.17G060200, Manes.17G072500, Manes.17G074700, Manes.17G080000, Manes.17G093800, Manes.17G110500, Manes.17G116600, Manes.17G119500, Manes.17G121700, Manes.18G001800, Manes.18G002400,
Manes.18G005800, Manes.18G016900, Manes.18G022900, Manes.18G030200, Manes.18G039400, Manes.18G045300, Manes.18G054400, Manes.18G060600, Manes.18G065100, Manes.18G067800, Manes.18G071900, Manes.18G072100, Manes.18G079400, Manes.18G086800, Manes.18G106800, Manes.18G116600, Manes.18G117100, Manes.18G117600, Manes.18G127500, Manes.S003700, Manes.S003900, Manes.S004600, Manes.S005200, Manes.S007600, Manes.S007700,
Manes.S016000, Manes.S016100, Manes.S033700, Manes.S038500, Manes.S051100, Manes.S052900, Manes.S057900, Manes.S063700, Manes.S067400, Manes.S067700, Manes.S067800, Manes.S068100, Manes.S099400, Manes.S100100, Manes.S108800, Manes.S112400

Regulon: Manes.11G123600 targets
